A KEGG organism pathway
Organism: Mycolicibacterium insubricum (Prokaryotes > Bacteria > Actinomycetota > Mycolicibacterium)
Derived from the reference map by orthology, which does not show that the pathway is active here.

Reactions
* L-Tyrosine => L-Tyrosyl-tRNA(Tyr). ATP + L-Tyrosine + tRNA(Tyr) <=> AMP + Diphosphate + L-Tyrosyl-tRNA(Tyr) (R02918, EC 6.1.1.1). Catalysed by tyrosyl-tRNA synthetase: tyrS (MINS_29220).
* L-Alanine => L-Alanyl-tRNA. ATP + L-Alanine + tRNA(Ala) <=> AMP + Diphosphate + L-Alanyl-tRNA (R03038, EC 6.1.1.7). Catalysed by alanyl-tRNA synthetase: alaS (MINS_23640).
* L-Arginine => L-Arginyl-tRNA(Arg). ATP + L-Arginine + tRNA(Arg) <=> AMP + Diphosphate + L-Arginyl-tRNA(Arg) (R03646, EC 6.1.1.19). Catalysed by arginyl-tRNA synthetase: argS (MINS_36690).
* L-Asparaginyl-tRNA(Asn) => L-Aspartyl-tRNA(Asn). L-Asparaginyl-tRNA(Asn) + L-Glutamate + Orthophosphate + ADP <=> L-Aspartyl-tRNA(Asn) + L-Glutamine + ATP + H2O (R04212, EC 6.3.5.6). Catalysed by aspartyl-tRNA(Asn)/glutamyl-tRNA(Gln) amidotransferase subunit A: gatA (MINS_19740); aspartyl-tRNA(Asn)/glutamyl-tRNA(Gln) amidotransferase subunit B: gatB (MINS_19760); aspartyl-tRNA(Asn)/glutamyl-tRNA(Gln) amidotransferase subunit C: gatC (MINS_19730).
* L-Cysteine => L-Cysteinyl-tRNA(Cys). ATP + L-Cysteine + tRNA(Cys) <=> AMP + Diphosphate + L-Cysteinyl-tRNA(Cys) (R03650, EC 6.1.1.16). Catalysed by cysteinyl-tRNA synthetase: cysS (MINS_00850).
* Glutaminyl-tRNA => L-Glutamyl-tRNA(Gln). Glutaminyl-tRNA + L-Glutamate + Orthophosphate + ADP <=> L-Glutamyl-tRNA(Gln) + L-Glutamine + ATP + H2O (R03905, EC 6.3.5.7). Catalysed by aspartyl-tRNA(Asn)/glutamyl-tRNA(Gln) amidotransferase subunit A: gatA; aspartyl-tRNA(Asn)/glutamyl-tRNA(Gln) amidotransferase subunit B: gatB; aspartyl-tRNA(Asn)/glutamyl-tRNA(Gln) amidotransferase subunit C: gatC.
* Glycine => Glycyl-tRNA(Gly). ATP + Glycine + tRNA(Gly) <=> AMP + Diphosphate + Glycyl-tRNA(Gly) (R03654, EC 6.1.1.14). Catalysed by glycyl-tRNA synthetase: glyS (MINS_32920).
* L-Histidine => L-Histidyl-tRNA(His). ATP + L-Histidine + tRNA(His) <=> AMP + Diphosphate + L-Histidyl-tRNA(His) (R03655, EC 6.1.1.21). Catalysed by histidyl-tRNA synthetase: hisS (MINS_23420).
* L-Isoleucine => L-Isoleucyl-tRNA(Ile). ATP + L-Isoleucine + tRNA(Ile) <=> AMP + Diphosphate + L-Isoleucyl-tRNA(Ile) (R03656, EC 6.1.1.5). Catalysed by isoleucyl-tRNA synthetase: ileS (MINS_24810).
* L-Leucine => L-Leucyl-tRNA. ATP + L-Leucine + tRNA(Leu) <=> AMP + Diphosphate + L-Leucyl-tRNA (R03657, EC 6.1.1.4). Catalysed by leucyl-tRNA synthetase: leuS (MINS_05680).
* L-Lysine => L-Lysyl-tRNA. ATP + L-Lysine + tRNA(Lys) <=> AMP + Diphosphate + L-Lysyl-tRNA (R03658, EC 6.1.1.6). Catalysed by lysyl-tRNA synthetase, class II: lysS (MINS_01070), lysX (MINS_29550).
* L-Methionine => L-Methionyl-tRNA. ATP + L-Methionine + tRNA(Met) <=> AMP + Diphosphate + L-Methionyl-tRNA (R03659, EC 6.1.1.10). Catalysed by methionyl-tRNA synthetase: metG (MINS_39430).
* L-Methionyl-tRNA + 10-Formyltetrahydrofolate <=> Tetrahydrofolate + N-Formylmethionyl-tRNA (R03940, EC 2.1.2.9). Catalysed by methionyl-tRNA formyltransferase: fmt (MINS_24010).
* L-Phenylalanine => L-Phenylalanyl-tRNA(Phe). ATP + L-Phenylalanine + tRNA(Phe) <=> AMP + Diphosphate + L-Phenylalanyl-tRNA(Phe) (R03660, EC 6.1.1.20). Catalysed by phenylalanyl-tRNA synthetase alpha chain: pheS (MINS_29440); phenylalanyl-tRNA synthetase beta chain: pheT (MINS_29430).
* L-Proline => L-Prolyl-tRNA(Pro). ATP + L-Proline + tRNA(Pro) <=> AMP + Diphosphate + L-Prolyl-tRNA(Pro) (R03661, EC 6.1.1.15). Catalysed by prolyl-tRNA synthetase: proS (MINS_21250).
* L-Serine => L-Seryl-tRNA(Ser). ATP + L-Serine + tRNA(Ser) <=> AMP + Diphosphate + L-Seryl-tRNA(Ser) (R03662, EC 6.1.1.11). Catalysed by seryl-tRNA synthetase: serS (MINS_04690).
* L-Threonine => L-Threonyl-tRNA(Thr). ATP + L-Threonine + tRNA(Thr) <=> AMP + Diphosphate + L-Threonyl-tRNA(Thr) (R03663, EC 6.1.1.3). Catalysed by threonyl-tRNA synthetase: thrS (MINS_23120).
* L-Tryptophan => L-Tryptophanyl-tRNA(Trp). ATP + L-Tryptophan + tRNA(Trp) <=> AMP + Diphosphate + L-Tryptophanyl-tRNA(Trp) (R03664, EC 6.1.1.2). Catalysed by tryptophanyl-tRNA synthetase: trpS (MINS_15340).
* L-Valine => L-Valyl-tRNA(Val). ATP + L-Valine + tRNA(Val) <=> AMP + Diphosphate + L-Valyl-tRNA(Val) (R03665, EC 6.1.1.9). Catalysed by valyl-tRNA synthetase: valS (MINS_33690).
* L-Aspartate => L-Aspartyl-tRNA(Asp). tRNA(Asp) + L-Aspartate + ATP <=> L-Aspartyl-tRNA(Asp) + Diphosphate + AMP (R05577, EC 6.1.1.12). Catalysed by aspartyl-tRNA synthetase: aspS (MINS_23550).
* L-Glutamate => L-Glutamyl-tRNA(Glu). tRNA(Glu) + L-Glutamate + ATP <=> L-Glutamyl-tRNA(Glu) + Diphosphate + AMP (R05578, EC 6.1.1.17). Catalysed by glutamyl-tRNA synthetase: gltX_1 (MINS_03470), gltX_2 (MINS_19930).
* L-Serine => L-Seryl-tRNA(Sec). ATP + L-Serine + tRNA(Sec) <=> AMP + Diphosphate + L-Seryl-tRNA(Sec) (R08218, EC 6.1.1.11). Catalysed by seryl-tRNA synthetase: serS.

Other genes on the map
* MINS_t00110: tRNA-Ala [K14218]
* MINS_t00210: tRNA-Ala [K14218]
* MINS_t00470: tRNA-Ala [K14218]
* MINS_t00060: tRNA-Arg [K14219]
* MINS_t00400: tRNA-Arg [K14219]
* MINS_t00440: tRNA-Arg [K14219]
* MINS_t00480: tRNA-Arg [K14219]
* MINS_t00370: tRNA-Asn [K14220]
* MINS_t00500: tRNA-Asp [K14221]
* MINS_t00270: tRNA-Cys [K14222]
* MINS_t00310: tRNA-Cys [K14222]
* MINS_t00220: tRNA-Gln [K14223]
* MINS_t00460: tRNA-Gln [K14223]
* MINS_t00230: tRNA-Glu [K14224]
* MINS_t00510: tRNA-Glu [K14224]
* MINS_t00140: tRNA-Gly [K14225]
* MINS_t00280: tRNA-Gly [K14225]
* MINS_t00390: tRNA-Gly [K14225]
* MINS_t00410: tRNA-His [K14226]
* MINS_t00120: tRNA-Ile [K14227]
* MINS_t00100: tRNA-Leu [K14228]
* MINS_t00300: tRNA-Leu [K14228]
* MINS_t00330: tRNA-Leu [K14228]
* MINS_t00430: tRNA-Leu [K14228]
* MINS_t00450: tRNA-Leu [K14228]
* MINS_t00420: tRNA-Lys [K14229]
* MINS_t00520: tRNA-Lys [K14229]
* MINS_t00170: tRNA-Met [K14230]
* MINS_t00200: tRNA-Met [K14230]
* MINS_t00350: tRNA-Met [K14230]
* MINS_t00490: tRNA-Phe [K14231]
* MINS_t00030: tRNA-Pro [K14232]
* MINS_t00320: tRNA-Pro [K14232]
* MINS_t00380: tRNA-Pro [K14232]
* MINS_t00040: tRNA-Ser [K14233]
* MINS_t00050: tRNA-Ser [K14233]
* MINS_t00070: tRNA-Ser [K14233]
* MINS_t00080: tRNA-Ser [K14233]
* MINS_t00010: tRNA-Thr [K14234]
* MINS_t00160: tRNA-Thr [K14234]
* MINS_t00530: tRNA-Thr [K14234]
* MINS_t00180: tRNA-Trp [K14235]
* MINS_t00150: tRNA-Tyr [K14236]
* MINS_t00260: tRNA-Val [K14237]
* MINS_t00290: tRNA-Val [K14237]
* MINS_t00340: tRNA-Val [K14237]

This pathway is Aminoacyl-tRNA biosynthesis - Mycolicibacterium insubricum.
KEGG pathway mij00970
Class: Genetic Information Processing > Translation
